Organism: Vaccinium macrocarpon
Source: MapMan bin assignment (PLAZA 5.0)

Genes assigned to this bin (3):
- vmacro09217
- vmacro09498
- vmacro11924

MapMan bin: Phytohormone action > brassinosteroid > perception and signal transduction > scaffold protein (TTL)
Identifier: 11.3.2.5
Parent bin: Phytohormone action > brassinosteroid > perception and signal transduction
